Protoporphyrin-IX biosynthesis in Leptospira ryugenii

Class: Porphyrin-containing compound metabolism. Proteins placed by automatic annotation (unreviewed entries).

Sub-pathway: 5-aminolevulinate from L-glutamyl-tRNA(Glu)
Step 2 of 2: glutamate-1-semialdehyde 2,1-aminomutase (EC 5.4.3.8). Genes: hemL (LPTSP4_01070, A0A2P2DVH9)
  (S)-4-amino-5-oxopentanoate = 5-aminolevulinate [RHEA:14265]

Sub-pathway: coproporphyrinogen-III from 5-aminolevulinate
Step 1 of 4: porphobilinogen synthase (EC 4.2.1.24). Genes: hemB (LPTSP4_01080, A0A2P2DVC6)
  2 5-aminolevulinate = porphobilinogen + 2 H2O + H(+) [RHEA:24064]
